Pathway: Cellular senescence - Natator depressus (flatback sea turtle)
KEGG pathway nds04218
Organism: Natator depressus (flatback sea turtle) (Eukaryotes > Animals > Reptiles > Testudines)
Projected from a reference pathway through KEGG orthologs, so not all of it need apply to this organism.
Only part of this genome's gene assignments is listed here.
Class: Cellular Processes > Cell growth and death

Cellular senescence is a state of irreversible cellular arrest and can be triggered by a number of factors, such as telomere shortening, oncogene activation, irradiation, DNA damage and oxidative stress. It is characterized by enlarged flattened morphology, senescence-associated beta-galactosidase (SA-b-gal) activity, secretion of inflammatory cytokines, growth factors and matrix metalloproteinases, as part of the senescence-associated secretory phenotype (SASP). Cellular senescence is functionally associated with many biological processes including aging, tumor suppression, placental biology, embryonic development, and wound healing.

## Interactions and regulation (reference wiring, genes placed by orthology)
- Key: -> activation, -| inhibition, => induced expression, =| repressed expression, --- binding, -+- dissociation, ..> indirect effect, -/- lost interaction, ... state change.
- TGFB1/TGFB2/TGFB3 -> TGFBR1/TGFBR2/141995786 [TGFBR2]
- TGFBR1/TGFBR2/141995786 [TGFBR2] -> SMAD2/SMAD3
- SMAD2/SMAD3 => 141987053 [CDKN2B]
- 141987053 [CDKN2B] -| the complex of CDK4/CDK6 + CCND1/CCND2/CCND3
- the complex of CDK4/CDK6 + CCND1/CCND2/CCND3 -| RB1/RBL1/RBL2 (phosphorylation)
- RB1/RBL1/RBL2 -| E2F1 group (E2F1, E2F2, E2F3, E2F5, E2F4)
- E2F1 group => MYBL2; FOXM1
- MYBL2 --- LIN9/LIN54/RBBP4
- FOXM1 --- LIN9/LIN54/RBBP4
- CDK4/CDK6 --- CCND1/CCND2/CCND3
- PIK3CD group (PIK3CD, PIK3CA, PIK3CB, PIK3R2, PIK3R1, PIK3R3, 141978838 [PIK3CA_B_D]) -| FOXO1/FOXO3 (indirect effect)
- FOXO1/FOXO3 --- SMAD2/SMAD3
- PTEN -| Phosphatidylinositol-3,4,5-trisphosphate
- Phosphatidylinositol-3,4,5-trisphosphate -> AKT2/AKT3/AKT1
- AKT2/AKT3/AKT1 -| FOXO3; TSC1/TSC2 (phosphorylation)
- FOXO3 => CDKN1A/141975679 [CDKN1A]
- CDKN1A/141975679 [CDKN1A] -| the complex of CDK2 + CCNA1/CCNA2; the complex of CDK2 + CCNE2/CCNE1; the complex of CDK4/CDK6 + CCND1/CCND2/CCND3
- the complex of CDK4/CDK6 + CCND1/CCND2/CCND3 -| RB1/RBL1/RBL2 (phosphorylation)
- the complex of CDK2 + CCNE2/CCNE1 -| RB1/RBL1/RBL2 (phosphorylation)
- the complex of CDK2 + CCNA1/CCNA2 -> MYBL2 (phosphorylation)
- TSC1/TSC2 -| RHEB
- RHEB -> MTOR
- MTOR -> TP53 (indirect effect)
- TP53 => CDKN1A/141975679 [CDKN1A]
- the complex of SMAD2/SMAD3 + FOXO1/FOXO3 => CDKN1A/141975679 [CDKN1A]
- CDKN1A/141975679 [CDKN1A] -| the complex of CDK2 + CCNE2/CCNE1
- the complex of CDK2 + CCNE2/CCNE1 -| RB1/RBL1/RBL2 (phosphorylation)
- CDK2 --- CCNE2/CCNE1
- KRAS group (KRAS, NRAS, RRAS, RRAS2, MRAS, HRAS, 141976712 [KRAS]) -> PIK3CD group; RASSF5; RAF1
- KRAS group -> Hydroxyl radical/Hydrogen peroxide
- PIK3CD group -> Phosphatidylinositol-3,4,5-trisphosphate
- RASSF5 -> HIPK1 group (HIPK1, HIPK4, HIPK2, HIPK3); PPP1CB group (PPP1CB, PPP1CA, PPP1CC, 141975011 [PPP1C])
- HIPK1 group -> TP53 (phosphorylation)
- PPP1CB group -> RB1/RBL1/RBL2 (dephosphorylation)
- RAF1 -> MAP2K1/MAP2K2 (phosphorylation)
- MAP2K1/MAP2K2 -> MAPK1/141988425 [ERK] (phosphorylation)
- MAPK1/141988425 [ERK] -> ETS1; MAPK14 group (MAPK14, MAPK13, MAPK12, 141980774 [P38]) (phosphorylation)
- MAPK14 group -> TP53 (phosphorylation)
- TP53 -> GADD45B/GADD45G/GADD45A
- GADD45B/GADD45G/GADD45A -| the complex of CDK1 + CCNB1/CCNB2/CCNB3
- Hydroxyl radical/Hydrogen peroxide -> MAP2K3/MAP2K6
- MAP2K3/MAP2K6 -> MAPK14 group (phosphorylation)
- the complex of RASSF5 + BTRC/FBXW11 -| MDM2
- MDM2 -| TP53
- the complex of RAD9A + RAD1 + HUS1 --- RAD1
- the complex of RAD9A + RAD1 + HUS1 -> ATR (phosphorylation)
- ATR -> CHEK1 (phosphorylation)
- ATR -| SQSTM1
- CHEK1 -> TP53 (phosphorylation)
- CHEK1 -| CDC25A (phosphorylation)
- CDC25A -> the complex of CDK1 + CCNB1/CCNB2/CCNB3; the complex of CDK2 + CCNE2/CCNE1; the complex of CDK4/CDK6 + CCND1/CCND2/CCND3
- the complex of CDK2 + CCNE2/CCNE1 -| RB1/RBL1/RBL2 (phosphorylation)
- the complex of CDK4/CDK6 + CCND1/CCND2/CCND3 -| RB1/RBL1/RBL2 (phosphorylation)
- SQSTM1 -| GATA4
- GATA4 => TRAF3IP2
- TRAF3IP2 -> NFKB1/RELA (indirect effect)
- NBN -> ATM (phosphorylation)
- ATM -| SQSTM1
- CDK2 --- CCNA1/CCNA2
- CDK1 --- CCNB1/CCNB2/CCNB3
- Sirolimus -| MTOR
- MTOR -| EIF4EBP1 (phosphorylation)
- MAPKAPK2 -| ZFP36L2/ZFP36L1/141976783 [ZFP36L] (phosphorylation)
- Calcium cation -> CALM3 group (CALM3, CALM2, CALM1, CALML4, CALML6, 141980937 [CALM], 141990547 [CALM]); CAPN11 group (CAPN11, CAPN1, CAPN12, CAPN2)
- CALM3 group -> PPP3CC group (PPP3CC, PPP3CA, PPP3CB, PPP3R1)
- PPP3CC group -> NFATC1 group (NFATC1, NFATC2, NFATC3, NFATC4) (dephosphorylation)
- SLC25A31 group (SLC25A31, SLC25A4, SLC25A5, SLC25A6) --- the complex of SLC25A31 group + VDAC1/VDAC2/VDAC3 + PPID

## Genes
- PIK3CD (141974319): phosphatidylinositol-4,5-bisphosphate 3-kinase catalytic subunit alpha/beta/delta [K00922; EC 2.7.1.153]
- 141978838: phosphatidylinositol-4,5-bisphosphate 3-kinase catalytic subunit alpha/beta/delta [K00922; EC 2.7.1.153]
- PIK3CA (141993830): phosphatidylinositol-4,5-bisphosphate 3-kinase catalytic subunit alpha/beta/delta [K00922; EC 2.7.1.153]
- PIK3CB (141994023): phosphatidylinositol-4,5-bisphosphate 3-kinase catalytic subunit alpha/beta/delta [K00922; EC 2.7.1.153]
- PTEN (141991030): phosphatidylinositol-3,4,5-trisphosphate 3-phosphatase and dual-specificity protein phosphatase PTEN [K01110; EC 3.1.3.16, 3.1.3.48, 3.1.3.67]
- CAPN11 (141985183): calpain-1 [K01367; EC 3.4.22.52]
- CAPN1 (141990584): calpain-1 [K01367; EC 3.4.22.52]
- CDK1 (141990933): cyclin-dependent kinase 1 [K02087; EC 2.7.11.22, 2.7.11.23]
- CDK4 (141974820): cyclin-dependent kinase 4 [K02089; EC 2.7.11.22]
- CDK6 (141983145): cyclin-dependent kinase 6 [K02091; EC 2.7.11.22]
- CALM3 (141976738): calmodulin [K02183]
- 141980937: calmodulin [K02183]
- CALM2 (141985364): calmodulin [K02183]
- CALM1 (141989431): calmodulin [K02183]
- 141990547: calmodulin [K02183]
- CALML4 (141995423): calmodulin [K02183]
- CALML6 (142000869): calmodulin [K02183]
- CDK2 (141974944): cyclin-dependent kinase 2 [K02206; EC 2.7.11.22]
- CHEK1 (141976123): serine/threonine-protein kinase CHEK1 [K02216; EC 2.7.11.1]
- NFKB1 (141986307): nuclear factor NF-kappa-B p105 subunit [K02580]
- PIK3R2 (141977940): phosphoinositide-3-kinase regulatory subunit alpha/beta/delta [K02649]
- PIK3R1 (141987374): phosphoinositide-3-kinase regulatory subunit alpha/beta/delta [K02649]
- PIK3R3 (141992573): phosphoinositide-3-kinase regulatory subunit alpha/beta/delta [K02649]
- ETS1 (141975856): C-ets-1 [K02678]
- RAD1 (141987263): cell cycle checkpoint protein [K02830; EC 3.1.11.2]
- HRAS (141988787): GTPase HRas [K02833]
- BTRC (141991217): F-box and WD-40 domain protein 1/11 [K03362]
- FBXW11 (141992078): F-box and WD-40 domain protein 1/11 [K03362]
- CAPN12 (141976775): calpain-2 [K03853; EC 3.4.22.53]
- CAPN2 (141985257): calpain-2 [K03853; EC 3.4.22.53]
- SERPINE1 (141978740): plasminogen activator inhibitor 1 [K03982]
- PPP3CC (141978228): serine/threonine-protein phosphatase 2B catalytic subunit [K04348; EC 3.1.3.16]
- PPP3CA (141986302): serine/threonine-protein phosphatase 2B catalytic subunit [K04348; EC 3.1.3.16]
- PPP3CB (141990805): serine/threonine-protein phosphatase 2B catalytic subunit [K04348; EC 3.1.3.16]
- RAF1 (141990671): RAF proto-oncogene serine/threonine-protein kinase [K04366; EC 2.7.11.1]
- MAP2K1 (141995404): mitogen-activated protein kinase kinase 1 [K04368; EC 2.7.12.2]
- MAP2K2 (141977891): mitogen-activated protein kinase kinase 2 [K04369; EC 2.7.12.2]
- 141988425: mitogen-activated protein kinase 1/3 [K04371; EC 2.7.11.24]
- MAPK1 (141999611): mitogen-activated protein kinase 1/3 [K04371; EC 2.7.11.24]
- MYC (141981269): Myc proto-oncogene protein [K04377]
- TGFBR2 (141982992): TGF-beta receptor type-2 [K04388; EC 2.7.11.30]
- 141995786: TGF-beta receptor type-2 [K04388; EC 2.7.11.30]
- GADD45B (141977845): growth arrest and DNA-damage-inducible protein [K04402]
- GADD45G (141988219): growth arrest and DNA-damage-inducible protein [K04402]
- GADD45A (141992928): growth arrest and DNA-damage-inducible protein [K04402]
- MAP2K3 (141994778): mitogen-activated protein kinase kinase 3 [K04432; EC 2.7.12.2]
- MAP2K6 (141998166): mitogen-activated protein kinase kinase 6 [K04433; EC 2.7.12.2]
- MAPK14 (141975772): p38 MAP kinase [K04441; EC 2.7.11.24]
- MAPK13 (141975829): p38 MAP kinase [K04441; EC 2.7.11.24]
- 141980774: p38 MAP kinase [K04441; EC 2.7.11.24]
- MAPK12 (141980776): p38 MAP kinase [K04441; EC 2.7.11.24]
- MAPKAPK2 (141975602): mitogen-activated protein kinase-activated protein kinase 2 [K04443; EC 2.7.11.1]
- NFATC1 (141981482): nuclear factor of activated T-cells, cytoplasmic 1 [K04446]
- TP53 (141979030): tumor protein p53 [K04451]
- AKT2 (141976647): RAC serine/threonine-protein kinase [K04456; EC 2.7.11.1]
- AKT3 (141985125): RAC serine/threonine-protein kinase [K04456; EC 2.7.11.1]
- AKT1 (141989535): RAC serine/threonine-protein kinase [K04456; EC 2.7.11.1]
- SMAD2 (141987205): mothers against decapentaplegic homolog 2 [K04500]
- CCND1 (141989012): G1/S-specific cyclin-D1 [K04503]
- TGFBR1 (141982788): TGF-beta receptor type-1 [K04674; EC 2.7.11.30]
- RBL1 (141997863): retinoblastoma-like protein 1 [K04681]
- E2F5 (141982259): transcription factor E2F4/5 [K04682]
- E2F4 (141996432): transcription factor E2F4/5 [K04682]
- 141987053: cyclin-dependent kinase 4 inhibitor B-like [K04685]
- ATM (141990421): serine-protein kinase ATM [K04728; EC 2.7.11.1]
- RELA (141991431): transcription factor p65 [K04735]
- CACNA1D (141990509): voltage-dependent calcium channel L type alpha-1D [K04851]
- ITPR1 (141990405): inositol 1,4,5-triphosphate receptor type 1 [K04958]
- ITPR2 (141976301): inositol 1,4,5-triphosphate receptor type 2 [K04959]
- TRPV4 (141999334): transient receptor potential cation channel subfamily V member 4 [K04973]
- TRPM7 (141995292): transient receptor potential cation channel subfamily M member 7 [K04982; EC 2.7.11.1]
- IL6 (141981706): interleukin 6 [K05405]
- VDAC1 (141991966): voltage-dependent anion channel protein 1 [K05862]
- SLC25A31 (141985829): solute carrier family 25 (mitochondrial adenine nucleotide translocator), member 4/5/6/31 [K05863]
- SLC25A4 (141986604): solute carrier family 25 (mitochondrial adenine nucleotide translocator), member 4/5/6/31 [K05863]
- SLC25A5 (141993625): solute carrier family 25 (mitochondrial adenine nucleotide translocator), member 4/5/6/31 [K05863]
- SLC25A6 (141995157): solute carrier family 25 (mitochondrial adenine nucleotide translocator), member 4/5/6/31 [K05863]
- PPID (141986515): peptidyl-prolyl isomerase D [K05864; EC 5.2.1.8]
- CCNB1 (141988134): G2/mitotic-specific cyclin-B1 [K05868]
- PPP3R1 (141985439): serine/threonine-protein phosphatase 2B regulatory subunit [K06268]
- 141975011: serine/threonine-protein phosphatase PP1 catalytic subunit [K06269; EC 3.1.3.16]
- PPP1CB (141985222): serine/threonine-protein phosphatase PP1 catalytic subunit [K06269; EC 3.1.3.16]
- PPP1CA (141988689): serine/threonine-protein phosphatase PP1 catalytic subunit [K06269; EC 3.1.3.16]
- PPP1CC (141999260): serine/threonine-protein phosphatase PP1 catalytic subunit [K06269; EC 3.1.3.16]
- RB1 (141992094): retinoblastoma-associated protein [K06618]
- E2F3 (141981491): transcription factor E2F3 [K06620]
- CDKN1A (141975536): cyclin-dependent kinase inhibitor 1A [K06625]
- 141975679: cyclin-dependent kinase inhibitor 1A [K06625]
- CCNE2 (141982220): G1/S-specific cyclin-E1 [K06626]
- CCNE1 (141996562): G1/S-specific cyclin-E1 [K06626]
- CCNA1 (141981961): cyclin-A [K06627]
- CCNA2 (141986382): cyclin-A [K06627]
- ATR (141993959): serine/threonine-protein kinase ATR [K06640; EC 2.7.11.1]
- MDM2 (141980648): E3 ubiquitin-protein ligase Mdm2 [K06643; EC 2.3.2.27]
- CDC25A (141983416): M-phase inducer phosphatase 1 [K06645; EC 3.1.3.48]
- FOXO1 (141991708): forkhead box protein O1 [K07201]
- MTOR (141974392): serine/threonine-protein kinase mTOR [K07203; EC 2.7.11.1]
- EIF4EBP1 (141978050): eukaryotic translation initiation factor 4E binding protein 1 [K07205]
- TSC1 (142000032): tuberous sclerosis 1 [K07206]
- TSC2 (141994721): tuberous sclerosis 2 [K07207]
- RHEB (141983308): Ras homolog enriched in brain [K07208]
- KRAS (141976441): GTPase KRas [K07827]
- 141976712: GTPase KRas [K07827]
- NRAS (141975739): GTPase NRas [K07828]
- RRAS (141976595): Ras-related protein R-Ras2 [K07830]
- RRAS2 (141988892): Ras-related protein R-Ras2 [K07830]
- MRAS (141995739): Ras-related protein M-Ras [K07831]
- RASSF5 (141975722): Ras association domain-containing protein 5 [K08015]
- HIPK1 (141975763): homeodomain interacting protein kinase [K08826; EC 2.7.11.1]
- HIPK4 (141976768): homeodomain interacting protein kinase [K08826; EC 2.7.11.1]
- HIPK2 (141978329): homeodomain interacting protein kinase [K08826; EC 2.7.11.1]
- HIPK3 (141988952): homeodomain interacting protein kinase [K08826; EC 2.7.11.1]
- GATA4 (141983744): GATA-binding protein 4 [K09183]
- E2F2 (141974499): transcription factor E2F2 [K09389]
- FOXM1 (141975214): forkhead box protein M [K09406]
- FOXO3 (141984810): forkhead box protein O3 [K09408]
- IGFBP3 (141982834): insulin-like growth factor-binding protein 3 [K10138]
- CCND2 (141975400): G1/S-specific cyclin-D2 [K10151]
- CCND3 (141975497): G1/S-specific cyclin-D3 [K10152]
- RBBP4 (141974498): histone-binding protein RBBP4 [K10752]
- NBN (141982247): nibrin [K10867]
- HUS1 (141981599): HUS1 checkpoint protein [K10903]
- RAD9A (141988688): cell cycle checkpoint control protein RAD9A [K10994; EC 3.1.11.2]
- TGFB1 (141976226): transforming growth factor beta-1 [K13375]
- TGFB2 (141985279): transforming growth factor beta-2 [K13376]
- TGFB3 (141989382): transforming growth factor beta-3 [K13377]
- SQSTM1 (141991903): sequestosome 1 [K14381]
- VDAC2 (141990878): voltage-dependent anion channel protein 2 [K15040]
- VDAC3 (141978110): voltage-dependent anion channel protein 3 [K15041]
- RBL2 (141996523): retinoblastoma-like protein 2 [K16332]
- NFATC2 (141997590): nuclear factor of activated T-cells, cytoplasmic 2 [K17332]
- NFATC3 (141996506): nuclear factor of activated T-cells, cytoplasmic 3 [K17333]
- NFATC4 (141996980): nuclear factor of activated T-cells, cytoplasmic 4 [K17334]
- E2F1 (141997845): transcription factor E2F1 [K17454]
- 141976783: butyrate response factor [K18753]
- ZFP36L2 (141985336): butyrate response factor [K18753]
- ZFP36L1 (141989149): butyrate response factor [K18753]
- MCU (141991006): calcium uniporter protein, mitochondrial [K20858]
- TRAF3IP2 (141984833): adaptor protein CIKS [K21124]
- MYBL2 (141997377): myb-related protein B [K21769]
- CCNB2 (141995227): G2/mitotic-specific cyclin-B2 [K21770]
- CCNB3 (141993510): G2/mitotic-specific cyclin-B3 [K21771]
- LIN9 (141984156): protein lin-9 [K21773]
- LIN54 (141986224): protein lin-54 [K21776]
- SMAD3 (141995412): mothers against decapentaplegic homolog 3 [K23605]
